# Chromatin organisation > nucleosome remodeling > CHD chromatin remodeling activities > CHD3-type chromatin remodeling factor (PKL/PKR)

Organism: Oryza sativa ssp. indica
Source: MapMan bin assignment (PLAZA 5.0)

Genes assigned to this bin (2):
- OsR498G0611733400.01
- OsR498G0714357200.01

Identifier: 12.4.7.2
Parent bin: Chromatin organisation > nucleosome remodeling > CHD chromatin remodeling activities
